Organism: Advenella kashmirensis WT001. Proteins placed by automatic annotation (unreviewed entries).

Sub-pathway: GMP from XMP (L-Gln route)
Step 1 of 1: GMP synthase (glutamine-hydrolyzing) (EC 6.3.5.2). Genes: guaA (TKWG_12350, I3UC94)
  XMP + L-glutamine + ATP + H2O = GMP + L-glutamate + AMP + diphosphate + 2 H(+) [RHEA:11680]

Pathway: GMP biosynthesis (purine metabolism) in Advenella kashmirensis WT001.
